# Folate transport and metabolism - Mycoplasma feriruminatoris
KEGG pathway mfer04981
Organism: Mycoplasma feriruminatoris (Prokaryotes > Bacteria > Mycoplasmatota > Mycoplasma)
The steps and any description are KEGG's general ones. This genome's genes are matched to them by orthology.
Class: Organismal Systems > Digestive system

Genes:
* glyA (D500_00780): serine hydroxymethyltransferase [K00600; EC 2.1.2.1]
* D500_00465: 5-formyltetrahydrofolate cyclo-ligase [K01934; EC 6.3.3.2]
